PACSIN3: predicted functional interactions
Reactome functional interaction network. Organism: Homo sapiens.

PACSIN3 has a predicted functional interaction (classifier score) with ADAM9 (0.91), CDC42 (0.89), DNM1 (0.91), DNM2 (0.96), FNBP1L (0.92), ITSN1 (0.93), ITSN2 (0.88), PACSIN1 (0.98), PACSIN2 (0.97), RHOA (0.89), RHOJ (0.89), RHOQ (0.89), RHOU (0.89), SYNJ1 (0.89).